Polyketide sugar unit biosynthesis - Bradyrhizobium barranii subsp. barranii
KEGG pathway bban00523
Organism: Bradyrhizobium barranii subsp. barranii (Prokaryotes > Bacteria > Alphaproteobacteria > Bradyrhizobium)
Derived from the reference map by orthology, which does not show that the pathway is active here.
Class: Metabolism > Metabolism of terpenoids and polyketides

[dTDP-L-Rha biosynthesis, Glc-1P => dTDP-L-Rha (module M00793, complete in this genome)]
Step 1: D-Glucose 1-phosphate => dTDP-glucose. dTTP + D-Glucose 1-phosphate <=> Diphosphate + dTDP-glucose (R02328, EC 2.7.7.24). Catalysed by glucose-1-phosphate thymidylyltransferase: rfbA (J4G43_018050), rfbA (J4G43_054500).
Step 2: dTDP-glucose => dTDP-4-oxo-6-deoxy-D-glucose. dTDP-glucose <=> dTDP-4-oxo-6-deoxy-D-glucose + H2O (R06513, EC 4.2.1.46). Catalysed by dTDP-glucose 4,6-dehydratase: rfbB (J4G43_018045).
Step 3: dTDP-4-oxo-6-deoxy-D-glucose <=> dTDP-4-dehydro-beta-L-rhamnose (R06514, EC 5.1.3.13). Catalysed by dTDP-4-dehydrorhamnose 3,5-epimerase: rfbC (J4G43_018055).
Step 4: dTDP-4-dehydro-beta-L-rhamnose => dTDP-L-rhamnose. dTDP-L-rhamnose + NADP+ <=> dTDP-4-dehydro-beta-L-rhamnose + NADPH + H+ (R02777, EC 1.1.1.133). Catalysed by dTDP-4-dehydrorhamnose reductase: rfbD (J4G43_018060), J4G43_053075, rfbD (J4G43_054510).

[Modules complete in this genome]
* dTDP-L-Rha biosynthesis, Glc-1P => dTDP-L-Rha (M00793)
